Cofactor and Prosthetic Group Biosynthesis in Candidatus Coxiella mudrowiae
Subsystem of KBase model GCF_001077715.1, a genome-scale metabolic model of Candidatus Coxiella mudrowiae. It holds 4 reactions and 2 genes.
The model file names no subsystems; reactions are grouped by the subsystem or pathway that their identifiers have in BiGG, VMH, KEGG or MetaCyc, so a group may be only a fragment of its pathway.

1. Biotin synthase, EC 2.8.1.6
   S-Adenosyl-L-methionine + S + Dethiobiotin => L-Methionine + H+ + BIOT + 5'-Deoxyadenosine  (cytosol)
   Genes: CleRt_RS05085

2. thiazole phosphate synthesis
   ATP + L-Tyrosine + L-Cysteine + 1-deoxy-D-xylulose5-phosphate => H2O + CO2 + PPi + AMP + L-Alanine + 2 H+ + 4-Methyl-5--2-phosphoethyl-thiazole + 4-Hydroxy-benzylalcohol  (cytosol)
   Genes: CleRt_RS08445

3. 4-amino-2-methyl-5-phosphomethylpyrimidine synthetase
   H2O + NAD + AIR => NADH + 2 Formate + 4 H+ + 4-Amino-5-phosphomethyl-2-methylpyrimidine  (cytosol)

4. S-adenosylmethione:2-demethylmenaquinone methyltransferase
   S-Adenosyl-L-methionine + 2-Demethylmenaquinone 8 => S-Adenosyl-homocysteine + H+ + Menaquinone 8  (cytosol)